EMBL GEMs Ornithinibacillus contaminans DSM 22953: Murein Biosynthesis
Organism: Ornithinibacillus contaminans DSM 22953
11 reactions and 5 genes.
The model file names no subsystems; reactions are grouped by the subsystem or pathway that their identifiers have in BiGG, VMH, KEGG or MetaCyc, so a group may be only a fragment of its pathway.

reaction | equation | compartment | EC | gene rule | PMID
Murein D,D-carboxypeptidase (murein5p3p) (periplasm) | H2O + Two linked disacharide pentapeptide and tripeptide murein units (uncrosslinked, middle of chain) -> D-Alanine + Two linked disacharide tetrapeptide and tripeptide murein units (uncrosslinked, middle of chain) | periplasm | 3.4.16.4 | WP_047980306.1 or WP_083443620.1 | -
Murein polymerizing transglycosylase | 2 Undecaprenyl-diphospho-N-acetylmuramoyl-(N-acetylglucosamine)-L-ala-D-glu-meso-2,6-diaminopimeloyl-D-ala-D-ala [cytosol] -> 2 H+ [cytosol] + 2 Undecaprenyl diphosphate [cytosol] + Two linked disacharide pentapeptide murein units (uncrosslinked, middle of chain) [periplasm] | several | - | WP_047980915.1 or WP_047981354.1 | -
Murein crosslinking transpeptidase 1A:(A2pm->D-ala) (periplasm) | Two linked disacharide pentapeptide murein units (uncrosslinked, middle of chain) -> D-Alanine + Two disacharide linked murein units, pentapeptide crosslinked tetrapeptide (A2pm->D-ala) (middle of chain) | periplasm | - | WP_047980852.1 | -
Murein D,D-carboxypeptidase (murein5px4p) (periplasm) | H2O + Two disacharide linked murein units, pentapeptide crosslinked tetrapeptide (A2pm->D-ala) (middle of chain) -> D-Alanine + Two disacharide linked murein units, tetrapeptide corsslinked tetrapeptide (A2pm->D-ala) (middle of chain) | periplasm | 3.4.16.4 | WP_047980306.1 or WP_083443620.1 | -
Murein crosslinking transpeptidase 1B:(A2pm->A2pm) (periplasm) | Two linked disacharide pentapeptide murein units (uncrosslinked, middle of chain) -> D-Alanyl-D-alanine + Two disacharide linked murein units, pentapeptide corsslinked tripeptide (A2pm->A2pm) (middle of chain) | periplasm | - | WP_047980852.1 | -
Murein L,D-carboxypeptidase (murein5px3p) (periplasm) | H2O + Two disacharide linked murein units, pentapeptide corsslinked tripeptide (A2pm->A2pm) (middle of chain) -> D-Alanyl-D-alanine + Two disacharide linked murein units, tripeptide crosslinked tripeptide (A2pm->A2pm) (middle of chain) | periplasm | 3.4.17.13 | - | -
Murein D,D-carboxypeptidase (murein5p5p) (periplasm) | H2O + Two linked disacharide pentapeptide murein units (uncrosslinked, middle of chain) -> D-Alanine + Two linked disacharide pentapeptide and tetrapeptide murein units (uncrosslinked, middle of chain) | periplasm | 3.4.16.4 | WP_047980306.1 or WP_083443620.1 | -
Murein D,D-carboxypeptidase (murein5p4p) (periplasm) | H2O + Two linked disacharide pentapeptide and tetrapeptide murein units (uncrosslinked, middle of chain) -> D-Alanine + Two linked disacharide tetrapeptide murein units (uncrosslinked, middle of chain) | periplasm | 3.4.16.4 | WP_047980306.1 or WP_083443620.1 | -
Murein polymerizing transglycosylase 2 (three linked units) | Undecaprenyl-diphospho-N-acetylmuramoyl-(N-acetylglucosamine)-L-ala-D-glu-meso-2,6-diaminopimeloyl-D-ala-D-ala [cytosol] + Two linked disacharide pentapeptide murein units (uncrosslinked, middle of chain) [periplasm] -> H+ [cytosol] + Undecaprenyl diphosphate [cytosol] + Three linked disacharide pentapeptide murein units (uncrosslinked, middle of chain) [periplasm] | several | - | - | -
Murein crosslinking transpeptidase 1A:(A2pm->D-ala) (periplasm) | Three linked disacharide pentapeptide murein units (uncrosslinked, middle of chain) -> 2 D-Alanine + Three disacharide linked murein units (pentapeptide crosslinked tetrapeptide (A2pm->D-ala) tetrapeptide corsslinked tetrapeptide (A2pm->D-ala)) (middle of chain) | periplasm | - | WP_047980852.1 | -
Murein D,D-carboxypeptidase (murein5px4px4p) (periplasm) | H2O + Three disacharide linked murein units (pentapeptide crosslinked tetrapeptide (A2pm->D-ala) tetrapeptide corsslinked tetrapeptide (A2pm->D-ala)) (middle of chain) -> D-Alanine + Three disacharide linked murein units (tetrapeptide crosslinked tetrapeptide (A2pm->D-ala) & tetrapeptide corsslinked tetrapeptide (A2pm->D-ala)) (middle of chain) | periplasm | 3.4.16.4 | WP_047980306.1 or WP_083443620.1 | -

Genes: WP_047980852.1, WP_047980306.1, WP_083443620.1, WP_047980915.1, WP_047981354.1